One subsystem of EMBL GEMs Neptunomonas qingdaonensis CGMCC 1 10971, a genome-scale metabolic model of Neptunomonas qingdaonensis CGMCC 1 10971: 3 reactions and 2 genes.
The model file names no subsystems; reactions are grouped by the subsystem or pathway that their identifiers have in BiGG, VMH, KEGG or MetaCyc, so a group may be only a fragment of its pathway.

reaction | equation | compartment | EC | gene rule | PMID
L-2,3,4,5-tetrahydrodipicolinate N2-acetyltransferase | Acetyl-CoA + H2O + 2,3,4,5-Tetrahydrodipicolinate -> CoA + N-Acetyl-L-2-amino-6-oxopimelate | cytosol | 2.3.1.89 | WP_090724595.1 | -
E N-acetyl-L,L-diaminopimelate aminotransferase | L-Glutamate + N-Acetyl-L-2-amino-6-oxopimelate <-> 2-Oxoglutarate + N6-Acetyl-LL-2,6-diaminoheptanedioate | cytosol | 2.6.1.- | WP_090725423.1 | -
N-acetyl-L,L-diaminopimelate deacetylase | H2O + N6-Acetyl-LL-2,6-diaminoheptanedioate <-> LL-2,6-Diaminoheptanedioate + Acetate | cytosol | 3.5.1.47 | - | -

Genes: WP_090725423.1, WP_090724595.1

Subsystem: Lysine biosynthesis